MapMan bin: Amino acid metabolism > biosynthesis > aspartate family > asparagine > L-asparaginase
Species: Davidia involucrata
Database: MapMan bin assignment (PLAZA 5.0)
Identifier: 4.1.2.1.2
Parent bin: Amino acid metabolism > biosynthesis > aspartate family > asparagine

Genes assigned to this bin (3):
- Dinv07971
- Dinv17457
- Dinv35923
